Propanoate degradation in Rheinheimera lutimaris

Class: Organic acid metabolism. Proteins placed by automatic annotation (unreviewed entries).

Member: aconitate hydratase (EC 4.2.1.3); 2-methylisocitrate dehydratase (EC 4.2.1.99). Genes: acnB (HRH59_01255, A0A7Y5EGC6)
  citrate = D-threo-isocitrate [RHEA:10336]
  (2S,3R)-3-hydroxybutane-1,2,3-tricarboxylate = 2-methyl-cis-aconitate + H2O [RHEA:17941]
Member: methylisocitrate lyase (EC 4.1.3.30). Genes: prpB (HRH59_04610, A0A7Y5API0)
  (2S,3R)-3-hydroxybutane-1,2,3-tricarboxylate = pyruvate + succinate [RHEA:16809]
